Organism: Drechslerella stenobrocha 248. Proteins placed by automatic annotation (unreviewed entries).

Member: tRNA 4-demethylwyosine synthase (AdoMet-dependent) (EC 4.1.3.44). Genes: DRE_00887 (W7I007)
  N(1)-methylguanosine(37) in tRNA(Phe) + pyruvate + S-adenosyl-L-methionine = 4-demethylwyosine(37) in tRNA(Phe) + 5'-deoxyadenosine + L-methionine + CO2 + H2O [RHEA:36347]
Member: tRNA(Phe) (4-demethylwyosine(37)-C(7)) aminocarboxypropyltransferase (EC 2.5.1.114). Genes: DRE_02781 (W7HWH4)
  4-demethylwyosine(37) in tRNA(Phe) + S-adenosyl-L-methionine = 4-demethyl-7-[(3S)-3-amino-3-carboxypropyl]wyosine(37) in tRNA(Phe) + S-methyl-5'-thioadenosine + H(+) [RHEA:36355]

Pathway: wybutosine-tRNA(Phe) biosynthesis (trna modification) in Drechslerella stenobrocha 248.
